Vesicle trafficking > post-Golgi trafficking > vesicle tethering > TRAPP-III-complex-specific components
Schrenkiella parvula, MapMan bin assignment (PLAZA 5.0)

Identifier: 22.3.4.7
Parent bin: Vesicle trafficking > post-Golgi trafficking > vesicle tethering
Child terms with annotated genes: Vesicle trafficking > post-Golgi trafficking > vesicle tethering > TRAPP-III-complex-specific components > component TRAPPC8/TRS85 (1); Vesicle trafficking > post-Golgi trafficking > vesicle tethering > TRAPP-III-complex-specific components > component TRAPPC11 (1); Vesicle trafficking > post-Golgi trafficking > vesicle tethering > TRAPP-III-complex-specific components > component TRAPPC12 (1)

Vesicle trafficking > post-Golgi trafficking > vesicle tethering > TRAPP-III-complex-specific components > component TRAPPC8/TRS85 (1):
- Sp6g27880

Vesicle trafficking > post-Golgi trafficking > vesicle tethering > TRAPP-III-complex-specific components > component TRAPPC11 (1):
- Sp2g30740

Vesicle trafficking > post-Golgi trafficking > vesicle tethering > TRAPP-III-complex-specific components > component TRAPPC12 (1):
- Sp7g36070
